EMBL GEMs Treponema pedis str T A4: Fatty acid synthesis
Organism: Treponema pedis str T A4
3 reactions and 2 genes.
The model file names no subsystems; reactions are grouped by the subsystem or pathway that their identifiers have in BiGG, VMH, KEGG or MetaCyc, so a group may be only a fragment of its pathway.

1. B-ketoacyl synthetase (octadecanoate), EC 2.3.1.41
   Acetyl-CoA + 23 H+ + 8 Malonyl-CoA + 16 NADPH -> 8 CO2 + 9 CoA + 7 H2O + 16 NADP+ + Octadecanoate (n-C18:0)  (cytosol)
   Genes: WP_020965804.1 and WP_041610173.1

2. B-ketoacyl synthetase (n-C18:1)
   Acetyl-CoA + 22 H+ + 8 Malonyl-CoA + 15 NADPH -> 8 CO2 + 9 CoA + 7 H2O + 15 NADP+ + Octadecenoate (n-C18:1)  (cytosol)
   Genes: WP_020965804.1 and WP_041610173.1

3. B-ketoacyl synthetase (n-C16:1)
   Acetyl-CoA + 19 H+ + 7 Malonyl-CoA + 13 NADPH -> 7 CO2 + 8 CoA + 6 H2O + Hexadecenoate (n-C16:1) + 13 NADP+  (cytosol)
   Genes: WP_020965804.1 and WP_041610173.1

Genes: WP_020965804.1, WP_041610173.1